Organism: Zea mays
Source: MapMan bin assignment (PLAZA 5.0)

Genes assigned to this bin (2):
- LOC103653436 (RNA-binding protein 25)
- LOC103643327 (RNA-binding protein 25)

MapMan bin: RNA processing > pre-mRNA splicing > U2-type-intron-specific major spliceosome > U1 small nuclear ribonucleoprotein particle (snRNP) > accessory protein activities > pre-mRNA splicing factor (RBM25)
Identifier: 16.2.1.1.5.1
Parent bin: RNA processing > pre-mRNA splicing > U2-type-intron-specific major spliceosome > U1 small nuclear ribonucleoprotein particle (snRNP) > accessory protein activities
